Hopanoid biosynthesis in Telmatocola sphagniphila

Class: Secondary metabolite biosynthesis. Proteins placed by automatic annotation (unreviewed entries).

Other members. Genes: KIH39_14950 (A0A8E6B1X0), KIH39_00860 (A0A8E6B741)
